Polypeptide chain elongation in Arthrobacter subterraneus

Class: Protein biosynthesis. Proteins placed by automatic annotation (unreviewed entries).

Other members. Genes: efp (SAMN04488693_102276, A0A1G8EWR0)
